A KEGG organism pathway
Organism: Equus przewalskii (Przewalski's horse) (Eukaryotes > Animals > Mammals > Perissodactyla)
Derived from the reference map by orthology, which does not show that the pathway is active here.

[Interactions and regulation (reference wiring, genes placed by orthology)]
- CGA/LHB activates LHCGR.
- LHCGR activates 103547036 [GNAS]/103565402 [GNAS].
- 103547036 [GNAS]/103565402 [GNAS] activates ADCY1 group (ADCY1, ADCY2, ADCY3, ADCY4, ADCY5, ADCY6, ADCY7, ADCY8, ADCY9) and PLA2G4D group (PLA2G4D, PLA2G4E, PLA2G4B, PLA2G4F, PLA2G4A).
- ADCY1 group activates 3',5'-Cyclic AMP.
- 3',5'-Cyclic AMP activates PRKACB/PRKACA, PLA2G4D group and ACOT4 group (ACOT4, 103544589 [ACOT1_2_4], 103545039 [ACOT1_2_4], 139079356 [ACOT1_2_4]).
- PRKACB/PRKACA indirectly induces expression of STAR, CYP17A1 and HSD3B2.
- INS activates INSR.
- IGF1 activates IGF1R.
- CGA/FSHB activates FSHR.
- FSHR activates 103547036 [GNAS]/103565402 [GNAS].
- PRKACB/PRKACA indirectly induces expression of CYP19A1, HSD17B2 group (HSD17B2, 103541472 [AKR1C3], 103541473 [AKR1C3], 103542048 [AKR1C3], 139080563 [AKR1C3]) and HSD17B1/HSD17B7.

[Genes]
- INSR (103540259): insulin receptor isoform X1 [K04527; EC 2.7.10.1]
- STAR (103540556): steroidogenic acute regulatory protein [K16931]
- FSHB (103540947): follicle stimulating hormone beta subunit [K05250]
- FSHB (103540948): follitropin subunit beta-like [K05250]
- 103541472: prostaglandin F synthase 1-like [K04119; EC 1.1.1.51, 1.1.1.188, 1.1.1.213, 1.1.1.357]
- 103541473: prostaglandin F synthase 1-like [K04119; EC 1.1.1.51, 1.1.1.188, 1.1.1.213, 1.1.1.357]
- 103542048: prostaglandin F synthase 1-like [K04119; EC 1.1.1.51, 1.1.1.188, 1.1.1.213, 1.1.1.357]
- ACOT4 (103543883): acyl-CoA thioesterase 4 [K01068; EC 3.1.2.2]
- 103544589: acyl-coenzyme A thioesterase 1-like [K01068; EC 3.1.2.2]
- 103545039: acyl-coenzyme A thioesterase 1 isoform X1 [K01068; EC 3.1.2.2]
- CYP19A1 (103546924): aromatase [K07434; EC 1.14.14.14]
- 103547036: neuroendocrine secretory protein 55 [K04632]
- PTGS2 (103547078): prostaglandin-endoperoxide synthase 2 [K11987; EC 1.14.99.1]
- CGA (103547763): glycoprotein hormones, alpha polypeptide [K08522]
- ADCY3 (103547823): adenylate cyclase 3 [K08043; EC 4.6.1.1]
- HSD3B2 (103548379): 3 beta-hydroxysteroid dehydrogenase/Delta 5-->4-isomerase [K00070; EC 1.1.1.145, 5.3.3.1]
- CYP1B1 (103548412): cytochrome P450 1B1 [K07410; EC 1.14.14.1]
- BMP6 (103549321): bone morphogenetic protein 6 [K16620]
- IGF1 (103549360): insulin like growth factor 1 [K05459]
- PLA2G4D (103549946): phospholipase A2 group IVD [K16342; EC 3.1.1.4]
- PLA2G4E (103549947): phospholipase A2 group IVE [K16342; EC 3.1.1.4]
- PLA2G4B (103549950): phospholipase A2 group IVB [K16342; EC 3.1.1.4]
- PLA2G4F (103549953): phospholipase A2 group IVF [K16342; EC 3.1.1.4]
- HSD17B1 (103550362): hydroxysteroid 17-beta dehydrogenase 1 [K00044; EC 1.1.1.62]
- ADCY1 (103550430): adenylate cyclase 1 [K08041; EC 4.6.1.1]
- CYP1A1 (103552317): cytochrome P450 1A1 [K07408; EC 1.14.14.1]
- ADCY9 (103553014): adenylate cyclase 9 [K08049; EC 4.6.1.1]
- LHB (103553307): luteinizing hormone beta polypeptide [K08521]
- ALOX5 (103553660): arachidonate 5-lipoxygenase [K00461; EC 1.13.11.34]
- FSHR (103555422): follicle stimulating hormone receptor [K04247]
- ADCY7 (103556685): adenylate cyclase 7 [K08047; EC 4.6.1.1]
- LHCGR (103556909): luteinizing hormone/choriogonadotropin receptor [K04248]
- PRKACB (103557289): protein kinase cAMP-activated catalytic subunit beta [K04345; EC 2.7.11.11]
- CYP17A1 (103558137): steroid 17-alpha-hydroxylase/17 [K00512; EC 1.14.14.19, 1.14.14.32]
- HSD17B2 (103558215): hydroxysteroid 17-beta dehydrogenase 2 [K13368; EC 1.1.1.62, 1.1.1.239]
- IGF1R (103559577): insulin like growth factor 1 receptor [K05087; EC 2.7.10.1]
- HSD17B7 (103559639): hydroxysteroid 17-beta dehydrogenase 7 [K13373; EC 1.1.1.62, 1.1.1.270]
- PLA2G4A (103560072): phospholipase A2 group IVA [K16342; EC 3.1.1.4]
- SCARB1 (103560375): scavenger receptor class B member 1 [K13885]
- ADCY4 (103561050): adenylate cyclase 4 [K08044; EC 4.6.1.1]
- ADCY2 (103562505): adenylate cyclase type 2-like [K08042; EC 4.6.1.1]
- ADCY6 (103563634): adenylate cyclase 6 [K08046; EC 4.6.1.1]
- ADCY5 (103563830): adenylate cyclase 5 [K08045; EC 4.6.1.1]
- CYP2J2 (103564165): cytochrome P450 2J2-like [K07418; EC 1.14.14.1, 1.14.14.73, 1.14.14.74, 1.14.14.75]
- LDLR (103564902): low-density lipoprotein receptor isoform X1 [K12473]
- 103565402: guanine nucleotide-binding protein G(s) subunit alpha [K04632]
- PRKACA (103565953): protein kinase cAMP-activated catalytic subunit alpha [K04345; EC 2.7.11.11]
- BMP15 (103566821): bone morphogenetic protein 15 [K05498]
- CYP11A1 (103567309): cholesterol side-chain cleavage enzyme [K00498; EC 1.14.15.6]
- INS (103567614): insulin [K04526]
- ADCY8 (103567623): adenylate cyclase 8 [K08048; EC 4.6.1.1]
- 139079356: acyl-coenzyme A thioesterase 1-like [K01068; EC 3.1.2.2]
- ACOT4 (139079357): peroxisomal succinyl-coenzyme A thioesterase [K01068; EC 3.1.2.2]
- 139080563: aldo-keto reductase family 1 member C3 [K04119; EC 1.1.1.51, 1.1.1.188, 1.1.1.213, 1.1.1.357]

[Compounds on the reference map, across all species]
Cholesterol; Arachidonate; Androstenedione; Progesterone; Estrone; Testosterone; 3',5'-Cyclic AMP; Prostaglandin F2alpha; Estradiol-17beta; 17alpha-Hydroxyprogesterone; Dehydroepiandrosterone; Pregnenolone; Arachidonyl-CoA; Cholesterol ester; Androstenediol; 17alpha-Hydroxypregnenolone; 2-Hydroxyestradiol; 5(S)-HPETE; 15(S)-HPETE; 4-Hydroxy-17beta-estradiol; 5,6-EET; 8,9-EET; 11,12-EET; 12(S)-HETE

This pathway is Ovarian steroidogenesis - Equus przewalskii (Przewalski's horse).
KEGG pathway epz04913
Class: Organismal Systems > Endocrine system

The ovarian steroids, 17-beta estradiol (E2) and progesterone (P4), are critical for normal uterine function, establishment and maintenance of pregnancy, and mammary gland development. Furthermore, the local effects that are essential for normal ovarian physiology are dependent on the endocrine, paracrine, and autocrine actions of E2, P4, and androgens. In most mammals (including humans and mice), ovarian steroidogenesis occurs according to the two-cell/two-gonadotropin theory. This theory describes how granulosa and theca cells work together to make the ovarian steroids. Theca cells respond to LH signaling by increasing the expression of enzymes necessary for the conversion of cholesterol to androgens, such as androstenedione (A) and testosterone (T). Granulosa cells respond to FSH signaling by increasing the expression of enzymes necessary for the conversion of theca-derived androgens into estrogens (E2 and estrone).

[Related pathways]
- Steroid hormone biosynthesis; TGF-beta signaling pathway; Insulin signaling pathway; GnRH signaling pathway
